Pathway: Polyketide sugar unit biosynthesis - Stakelama saccharophila
KEGG pathway ssaa00523
Organism: Stakelama saccharophila (Prokaryotes > Bacteria > Alphaproteobacteria > Stakelama)
Projected from a reference pathway through KEGG orthologs, so not all of it need apply to this organism.
Only part of this genome's gene assignments is listed here.
Class: Metabolism > Metabolism of terpenoids and polyketides

dTDP-L-Rha biosynthesis, Glc-1P => dTDP-L-Rha (module M00793, partly present)
Step 1: D-Glucose 1-phosphate => dTDP-glucose. dTTP + D-Glucose 1-phosphate <=> Diphosphate + dTDP-glucose (R02328, EC 2.7.7.24). Catalysed by glucose-1-phosphate thymidylyltransferase: rfbA (RPR59_11210).
Step 2: dTDP-glucose => dTDP-4-oxo-6-deoxy-D-glucose. dTDP-glucose <=> dTDP-4-oxo-6-deoxy-D-glucose + H2O (R06513, EC 4.2.1.46). Catalysed by dTDP-glucose 4,6-dehydratase: rfbB (RPR59_11215).
Step 3: dTDP-4-oxo-6-deoxy-D-glucose => dTDP-4-dehydro-beta-L-rhamnose. Reaction R06514.
Step 4: dTDP-4-dehydro-beta-L-rhamnose => dTDP-L-rhamnose. Reaction R02777.

Further reactions
- dTDP-6-deoxy-beta-L-talose <=> dTDP-L-rhamnose (R10279, EC 5.1.3.25). Catalysed by dTDP-L-rhamnose 4-epimerase: RPR59_10375.
